Tryptophan metabolism - Thermohahella caldifontis
KEGG pathway tcd00380
Organism: Thermohahella caldifontis (Prokaryotes > Bacteria > other Gammaproteobacteria > Thermohahella)
Genes are placed on KEGG's reference pathway by orthology. The organism may not use every step.
Only part of this genome's gene assignments is listed here.
Class: Metabolism > Amino acid metabolism

## Reactions
* 2-Oxoadipate => Glutaryl-CoA. 2-Oxoadipate + CoA + NAD+ <=> Glutaryl-CoA + CO2 + NADH + H+ (R01933, EC 1.2.1.-). Catalysed by dihydrolipoyl dehydrogenase: lpdA (AAIA72_01560); 2-oxoglutarate dehydrogenase E2 component (dihydrolipoamide succinyltransferase): odhB (AAIA72_01555).
* Crotonoyl-CoA => (S)-3-Hydroxybutanoyl-CoA. (S)-3-Hydroxybutanoyl-CoA <=> Crotonoyl-CoA + H2O (R03026, EC 4.2.1.17). Catalysed by 3-hydroxyacyl-CoA dehydrogenase / enoyl-CoA hydratase / 3-hydroxybutyryl-CoA epimerase / enoyl-CoA isomerase: fadB (AAIA72_01500).
* (S)-3-Hydroxybutanoyl-CoA => Acetoacetyl-CoA. (S)-3-Hydroxybutanoyl-CoA + NAD+ <=> Acetoacetyl-CoA + NADH + H+ (R01975, EC 1.1.1.35). Catalysed by 3-hydroxyacyl-CoA dehydrogenase / enoyl-CoA hydratase / 3-hydroxybutyryl-CoA epimerase / enoyl-CoA isomerase: fadB.
